Cell wall organisation > hemicellulose > xyloglucan > biosynthesis > 1,6-alpha-xylosyltransferase (XXT)
Lotus japonicus, MapMan bin assignment (PLAZA 5.0)

Identifier: 21.2.1.1.2
Parent bin: Cell wall organisation > hemicellulose > xyloglucan > biosynthesis

Genes assigned to this bin (4):
Lj6g0027135, Lj4g0021197, Lj4g0008668, Lj1g0025249
